# apelin signaling pathway

Organism: Pan paniscus
Source: Rat Genome Database Pathway Ontology annotations
Evidence codes: ISO sequence orthology

The apelin signaling pathway plays a role in the vascular, cardiac, bone and digestive systems as well as in the brain.

Genes annotated directly (2):
- APLN (apelin): ISO PMID:14645236
- APLNR (apelin receptor): ISO PMID:14645236

Identifier: PW:0000459
Parent terms: is a peptide and protein hormone signaling pathway
